Pathway: Tropane, piperidine and pyridine alkaloid biosynthesis - Amborella trichopoda
KEGG pathway atr00960
Organism: Amborella trichopoda (Eukaryotes > Plants > Basal angiosperms > Amborella family)
Projected from a reference pathway through KEGG orthologs, so not all of it need apply to this organism.
Class: Metabolism > Biosynthesis of other secondary metabolites

Reactions:
- Cadaverine => 5-Aminopentanal. Cadaverine + H2O + Oxygen <=> 5-Aminopentanal + Ammonia + Hydrogen peroxide (R06740, EC 1.4.3.21). Catalysed by primary-amine oxidase: 18435143, 18447660.
- L-Phenylalanine <=> Phenylpyruvate. L-Phenylalanine + 2-Oxoglutarate <=> Phenylpyruvate + L-Glutamate (R00694, EC 2.6.1.1, 2.6.1.5, 2.6.1.9). Catalysed by aspartate aminotransferase, chloroplastic: ASP5 (18438519); tyrosine aminotransferase: 18425344; histidinol-phosphate aminotransferase: 18441054; aspartate aminotransferase, cytoplasmic: 18426621; aspartate aminotransferase, mitochondrial: ASP1 (18426336); bifunctional aspartate aminotransferase and glutamate/aspartate-prephenate aminotransferase: AAT (18422116).
- N-Methylputrescine => 1-Methylpyrrolinium. N-Methylputrescine + Oxygen + H+ <=> 1-Methylpyrrolinium + Hydrogen peroxide + Ammonia (R04027, EC 1.4.3.21). Catalysed by primary-amine oxidase: 18435143, 18447660.
- Tropinone => Tropine. Tropine + NADP+ <=> Tropinone + NADPH + H+ (R02832, EC 1.1.1.206). Catalysed by tropinone reductase I: 18429027, 18436266, 18436267, 18436268, 18436270, 18436271, 18436273, 18436274.
